docetaxel pharmacodynamics pathway
Heterocephalus glaber, Rat Genome Database Pathway Ontology annotations

The pathway of docetaxel-target interaction and of the biochemical or physiological responses to drug. Docetaxel  is used as a chemotherapeutic agent for the treatment of various cancers. Genetic variations can cause differences in the response of the organism to the drug.

Identifier: PW:0001770
Parent terms: is a docetaxel drug pathway
Evidence codes: ISO sequence orthology

Genes annotated directly: ISO from SMPDB (4):
- Abcc1 (ATP binding cassette subfamily C member 1 (ABCC1 blood group))
- Abcc2 (ATP binding cassette subfamily C member 2)
- Tuba1b (tubulin alpha 1b)
- Tubb1 (tubulin beta 1 class VI)
